EMBL GEMs Rubripirellula obstinata CECT 8602: Alanine and Aspartate Metabolism
Organism: Rubripirellula obstinata CECT 8602
6 reactions and 10 genes.
The model file names no subsystems; reactions are grouped by the subsystem or pathway that their identifiers have in BiGG, VMH, KEGG or MetaCyc, so a group may be only a fragment of its pathway.

1. L-alanine transaminase, EC 2.6.1.2
   2-Oxoglutarate + L-Alanine <=> L-Glutamate + Pyruvate  (cytosol)
   Genes: WP_068259071.1 or WP_068262979.1

2. Aspartate transaminase, EC 2.6.1.1
   2-Oxoglutarate + L-Aspartate <=> L-Glutamate + Oxaloacetate  (cytosol)
   Genes: WP_068264542.1 or WP_068267652.1

3. D-Amino acid dehydrogenase, EC 1.4.99.1
   D-Alanine + FAD + H2O => FADH2 + Ammonium + Pyruvate  (cytosol)
   Genes: WP_068265471.1

4. L-asparaginase, EC 3.5.1.38
   L-Asparagine + H2O => L-Aspartate + Ammonium  (cytosol)
   Genes: WP_068265299.1

5. Asparagine synthase (glutamine-hydrolysing), EC 6.3.5.4
   L-Aspartate + ATP + L-Glutamine + H2O => AMP + L-Asparagine + L-Glutamate + H+ + Diphosphate  (cytosol)
   Genes: WP_068264123.1 or WP_068266007.1 or WP_068266183.1

6. L-aspartate oxidase, EC 1.4.3.2
   L-Aspartate + H2O + O2 => Hydrogen peroxide + Ammonium + Oxaloacetate  (cytosol)
   Genes: WP_068267089.1

Genes: WP_068259071.1, WP_068262979.1, WP_068265299.1, WP_068264123.1, WP_068266007.1, WP_068266183.1, WP_068267089.1, WP_068264542.1, WP_068267652.1, WP_068265471.1